A KEGG organism pathway
Organism: Aeromicrobium wangtongii (Prokaryotes > Bacteria > Actinomycetota > Aeromicrobium)
Derived from the reference map by orthology, which does not show that the pathway is active here.

Reactions:
L-Tyrosine <=> 3-(4-Hydroxyphenyl)pyruvate. L-Tyrosine + 2-Oxoglutarate <=> 3-(4-Hydroxyphenyl)pyruvate + L-Glutamate (R00734, EC 2.6.1.9). Catalysed by histidinol-phosphate aminotransferase: NQV15_07065, NQV15_17360.
Prephenate => 3-(4-Hydroxyphenyl)pyruvate. Prephenate + NAD+ <=> 3-(4-Hydroxyphenyl)pyruvate + CO2 + NADH + H+ (R01728, EC 1.3.1.12). Catalysed by prephenate dehydrogenase: NQV15_12590.

Name of this pathway: Novobiocin biosynthesis - Aeromicrobium wangtongii
KEGG pathway awn00401
Class: Metabolism > Biosynthesis of other secondary metabolites
